Organism: Geodermatophilus sabuli. Proteins placed by automatic annotation (unreviewed entries).

Sub-pathway: pyridoxine 5'-phosphate from D-erythrose 4-phosphate
Step 3 of 5: phosphoserine transaminase (EC 2.6.1.52). Genes: serC (GCU56_07365, A0A7K3VYI2)
  O-phospho-L-serine + 2-oxoglutarate = 3-phosphooxypyruvate + L-glutamate [RHEA:14329]
  4-(phosphooxy)-L-threonine + 2-oxoglutarate = (R)-3-hydroxy-2-oxo-4-phosphooxybutanoate + L-glutamate [RHEA:16573]
Step 3 of 5: phosphoserine transaminase (EC 2.6.1.52). Genes: serC (SAMN06893097_105296, A0A285ED52)
  4-(phosphooxy)-L-threonine + 2-oxoglutarate = (R)-3-hydroxy-2-oxo-4-phosphooxybutanoate + L-glutamate [RHEA:16573]
  O-phospho-L-serine + 2-oxoglutarate = 3-phosphooxypyruvate + L-glutamate [RHEA:14329]

Pathway: pyridoxine 5'-phosphate biosynthesis (cofactor biosynthesis) in Geodermatophilus sabuli.
